Cell division > DNA replication > organelle machinery > RNA primer removal > mitochondrial RNA exonuclease
Cucumis sativus, MapMan bin assignment (MapMan store resource 536)

Identifier: 13.1.6.6.2
Parent bin: Cell division > DNA replication > organelle machinery > RNA primer removal

Genes assigned to this bin (1):
- csav3_4g029900
